Organism: Oceanobacillus sojae. Proteins placed by automatic annotation (unreviewed entries).

Sub-pathway: D-ribose 5-phosphate from beta-D-ribopyranose
Step 2 of 2: ribokinase (EC 2.7.1.15). Genes: rbsK_2 (OSO01_32250, A0A511ZM18)
  D-ribose + ATP = D-ribose 5-phosphate + ADP + H(+) [RHEA:13697]

Not placed at a step:
Member: deoxyribokinase (EC 2.7.1.229). Genes: rbsK_1 (OSO01_28890, A0A511ZL78)
  2-deoxy-D-ribose + ATP = 2-deoxy-D-ribose 5-phosphate + ADP + H(+) [RHEA:30871]

Pathway: D-ribose degradation (carbohydrate metabolism) in Oceanobacillus sojae.
